Organism: Hordeum vulgare
Source: MapMan bin assignment (PLAZA 5.0)

Subgroup 1 (14):
Horvu_MOREX_1H01G015800, Horvu_MOREX_1H01G016200, Horvu_MOREX_1H01G065000, Horvu_MOREX_1H01G065100, Horvu_MOREX_2H01G047700, Horvu_MOREX_2H01G047800, Horvu_MOREX_3H01G608700, Horvu_MOREX_4H01G486800, Horvu_MOREX_4H01G486900, Horvu_MOREX_4H01G514100, Horvu_MOREX_6H01G211200, Horvu_MOREX_7H01G210200, Horvu_MOREX_7H01G210300, Horvu_MOREX_7H01G210400

Subgroup 2 (2):
Horvu_MOREX_1H01G029000, Horvu_MOREX_6H01G507400

MapMan bin: External stimuli response > pathogen > defense mechanisms > defensin activities
Identifier: 26.9.3.2
Parent bin: External stimuli response > pathogen > defense mechanisms
Child terms with annotated genes: External stimuli response > pathogen > defense mechanisms > defensin activities > defensin (PDF2) (14); External stimuli response > pathogen > defense mechanisms > defensin activities > defensin (PDF3) (2)
